EMBL GEMs Thalassospira alkalitolerans JCM 18968: Lysine metabolism
Organism: Thalassospira alkalitolerans JCM 18968
16 reactions and 10 genes.
The model file names no subsystems; reactions are grouped by the subsystem or pathway that their identifiers have in BiGG, VMH, KEGG or MetaCyc, so a group may be only a fragment of its pathway.

reaction | equation | compartment | EC | gene rule | PMID
LYSMO: Lysine oxygenase | L-Lysine + O2 -> CO2 + H+ + H2O + 5-Aminopentanamide | cytosol | 1.13.12.2 | - | -
APENTAMAH | H2O + 5-Aminopentanamide -> 5-Aminopentanoate + Ammonia | cytosol | 3.5.1.30 | WP_085620680.1 | -
APTNAT: 5-aminopentanoate:2-oxoglutarate aminotransferase | 2-Oxoglutarate + 5-Aminopentanoate <-> L-Glutamate + 5-Oxopentanoate | cytosol | 2.6.1.48 | WP_085614785.1 | -
AATA: 2 aminoadipate transaminase | L-Glutamate + 2 Oxoadipate <-> 2-Oxoglutarate + L 2 Aminoadipate | cytosol | 2.6.1.39 | - | -
OXPTNDH: Glutarate-semialdehyde:NAD+ oxidoreductase | H2O + NAD+ + 5-Oxopentanoate -> 2 H+ + NADH + Glutarate | cytosol | 1.2.1.20 | WP_085618871.1 or WP_085619263.1 | -
GLCOAS: Glutaryl-CoA synthetase | ATP + CoA + Glutarate -> ADP + Phosphate + Glutaryl-CoA | cytosol | 6.2.1.6 | WP_085619831.1 | -
GLUTCOADHc: Glutaryl-CoA dehydrogenase (citosol) | FAD + H+ + Glutaryl-CoA -> Crotonoyl-CoA + CO2 + FADH2 | cytosol | 1.3.99.7 | WP_085620180.1 | -
LYSRC: Lysine racemase | L-Lysine <-> D-Lysine | cytosol | 5.1.1.9 | - | -
DLYSPYRAT: D Lysinepyruvate aminotransferase | Pyruvate + D-Lysine <-> D-Alanine + 6-Amino-2-oxohexanoate | cytosol | - | - | -
AOXHEXCYCL: PPD2CSPp spontaneous cyclization reaction | 6-Amino-2-oxohexanoate <-> H2O + Delta1-Piperideine-2-carboxylate | cytosol | - | - | -
1PPDCRc: L PipecolateNADP 2 oxidoreductase | H+ + NADPH + Delta1-Piperideine-2-carboxylate -> NADP+ + L-Pipecolate | cytosol | 1.5.1.21 | WP_085619865.1 | -
LPCOXc: L Pipecolateoxygen 1 6 oxidoreductase | O2 + L-Pipecolate -> H+ + Hydrogen peroxide + 2,3,4,5-Tetrahydropyridine-2-carboxylate | cytosol | 1.5.3.7 | - | -
AADSACYCL: AAPSAS | H+ + H2O + 2,3,4,5-Tetrahydropyridine-2-carboxylate <-> L 2 Aminoadipate 6 semialdehyde | cytosol | 1.2.1.31, 1.4.1.18 | - | -
AASAD3: L-aminoadipate-semialdehyde dehydrogenase (NADH) | H2O + NAD+ + L 2 Aminoadipate 6 semialdehyde -> 2 H+ + NADH + L 2 Aminoadipate | cytosol | 1.2.1.31 | WP_085614783.1 | -
OXOADLR: 2 Oxoadipatelipoamde 2 oxidoreductase decarboxylating and acceptor succinylating | H+ + 2 Oxoadipate + Lipoamide -> CO2 + S-Glutaryldihydrolipoamide | cytosol | 1.2.4.2 | WP_085619833.1 | -
GLCOASYNT: Glutaryl CoAdihydrolipoamide S succinyltransferase | CoA + S-Glutaryldihydrolipoamide -> Dihydrolipoamide + Glutaryl-CoA | cytosol | 2.3.1.61 | WP_085619832.1 | -